Coenzyme metabolism > prenylquinone biosynthesis > 4-hydroxybenzoate biosynthesis > p-coumarate:CoA ligase (4CL)
Pisum sativum, MapMan bin assignment (PLAZA 5.0)

Identifier: 7.8.1.1
Parent bin: Coenzyme metabolism > prenylquinone biosynthesis > 4-hydroxybenzoate biosynthesis

Genes assigned to this bin (6):
Psat4g011560, Psat2g188920, Psat0s3527g0120, Psat2g064680, Psat7g263280, Psat0s2935g0040
